Riboflavin metabolism in Pseudopedobacter saltans DSM 12145
Subsystem of EMBL GEMs Pseudopedobacter saltans DSM 12145, a genome-scale metabolic model of Pseudopedobacter saltans DSM 12145. It holds 3 reactions and 3 genes.
The model file names no subsystems; reactions are grouped by the subsystem or pathway that their identifiers have in BiGG, VMH, KEGG or MetaCyc, so a group may be only a fragment of its pathway.

1. ACP1 FMN, EC 3.1.3.2
   FMN + H2O => Phosphate + Riboflavin  (cytosol)
   Genes: WP_013631364.1

2. GTP cyclohydrolase II
   GTP + 3 H2O => Formate + 2 H+ + Diphosphate + 2 5 Diamino 6 hydroxy 4 5 phosphoribosylamino pyrimidine  (cytosol)
   Genes: WP_013631447.1

3. Diaminohydroxyphosphoribosylaminopyrimidine deaminase
   H+ + H2O + 2 5 Diamino 6 hydroxy 4 5 phosphoribosylamino pyrimidine => 5-Amino-6-(5'-phosphoribosylamino)uracil + Ammonium  (cytosol)
   Genes: WP_013631978.1